MapMan bin: Cell wall organisation > cell wall proteins > hydroxyproline-rich glycoprotein activities > extensin activities > extensin glycosylation
Species: Solanum lycopersicum
Database: MapMan bin assignment (MapMan store resource 539)
Identifier: 21.4.1.3.3
Parent bin: Cell wall organisation > cell wall proteins > hydroxyproline-rich glycoprotein activities > extensin activities
Child terms with annotated genes: Cell wall organisation > cell wall proteins > hydroxyproline-rich glycoprotein activities > extensin activities > extensin glycosylation > serine alpha-1,3-galactosyltransferase (SGT1) (1); Cell wall organisation > cell wall proteins > hydroxyproline-rich glycoprotein activities > extensin activities > extensin glycosylation > hydroxyproline beta-1,4-arabinosyltransferase (HPAT) (4); Cell wall organisation > cell wall proteins > hydroxyproline-rich glycoprotein activities > extensin activities > extensin glycosylation > beta-1,2-arabinosyltransferase (RRA) (2); Cell wall organisation > cell wall proteins > hydroxyproline-rich glycoprotein activities > extensin activities > extensin glycosylation > beta-1,3-arabinofuranosyltransferase (XEG113) (1); Cell wall organisation > cell wall proteins > hydroxyproline-rich glycoprotein activities > extensin activities > extensin glycosylation > alpha-1,3-arabinofuranosyltransferase (ExAD) (1)

Cell wall organisation > cell wall proteins > hydroxyproline-rich glycoprotein activities > extensin activities > extensin glycosylation > serine alpha-1,3-galactosyltransferase (SGT1) (1):
LOC101257369

Cell wall organisation > cell wall proteins > hydroxyproline-rich glycoprotein activities > extensin activities > extensin glycosylation > hydroxyproline beta-1,4-arabinosyltransferase (HPAT) (4):
Solyc07g021170, Solyc12g044760, LOC101260693, LOC101260457

Cell wall organisation > cell wall proteins > hydroxyproline-rich glycoprotein activities > extensin activities > extensin glycosylation > beta-1,2-arabinosyltransferase (RRA) (2):
LOC101253890, Solyc12g089080

Cell wall organisation > cell wall proteins > hydroxyproline-rich glycoprotein activities > extensin activities > extensin glycosylation > beta-1,3-arabinofuranosyltransferase (XEG113) (1):
LOC101254412

Cell wall organisation > cell wall proteins > hydroxyproline-rich glycoprotein activities > extensin activities > extensin glycosylation > alpha-1,3-arabinofuranosyltransferase (ExAD) (1):
- LOC101249053 (uncharacterized LOC101249053)
